MapMan bin: Coenzyme metabolism > tetrapyrrole biosynthesis > heme biosynthesis and modification > non-canonical heme oxygenase
Species: Marchantia polymorpha
Database: MapMan bin assignment (MapMan store resource 538)
Identifier: 7.12.5.4
Parent bin: Coenzyme metabolism > tetrapyrrole biosynthesis > heme biosynthesis and modification

Genes assigned to this bin (1):
- mapoly0041s0079
